# Solute transport > carrier-mediated transport > DMT superfamily > NST-TPT group

Organism: Selaginella moellendorffii
Source: MapMan bin assignment (PLAZA 5.0)

Solute transport > carrier-mediated transport > DMT superfamily > NST-TPT group > phosphometabolite transporter (TPT/PPT/GPT/XPT) (6):
SMO367G1019, SMO367G0552, SMO361G0091, SMO164G0016, SMO137G0040, SMO367G0426

Solute transport > carrier-mediated transport > DMT superfamily > NST-TPT group > nucleotide sugar transporter (UAfT) (3):
SMO119G0146, SMO119G0237, SMO271G0073

Solute transport > carrier-mediated transport > DMT superfamily > NST-TPT group > nucleotide sugar transporter (UUAT) (2):
- SMO147G0213
- SMO351G0201

Solute transport > carrier-mediated transport > DMT superfamily > NST-TPT group > phosphometabolite transporter (KVAG) (1):
- SMO174G0177

Solute transport > carrier-mediated transport > DMT superfamily > NST-TPT group > nucleotide sugar transporter (URGT/UXT) (4):
- SMO118G0325
- SMO147G0419
- SMO165G0171
- SMO116G0447

Solute transport > carrier-mediated transport > DMT superfamily > NST-TPT group > nucleotide sugar transporter (GONST1/2/3/4) (3):
SMO141G0252, SMO143G0263, SMO356G0036

Solute transport > carrier-mediated transport > DMT superfamily > NST-TPT group > nucleotide sugar transporter (UTR1/5) (3):
- SMO165G0026
- SMO165G0172
- SMO358G0604

Solute transport > carrier-mediated transport > DMT superfamily > NST-TPT group > nucleotide sugar transporter (CSTLP) (2):
SMO118G0063 SMO141G0118

Solute transport > carrier-mediated transport > DMT superfamily > NST-TPT group > nucleotide sugar transporter (UTR7) (2):
- SMO351G0409
- SMO356G0265

Solute transport > carrier-mediated transport > DMT superfamily > NST-TPT group > nucleotide sugar transporter (ROCK) (1):
SMO169G0194

Identifier: 24.2.1.1
Parent bin: Solute transport > carrier-mediated transport > DMT superfamily
Child terms with annotated genes: Solute transport > carrier-mediated transport > DMT superfamily > NST-TPT group > phosphometabolite transporter (TPT/PPT/GPT/XPT) (6); Solute transport > carrier-mediated transport > DMT superfamily > NST-TPT group > nucleotide sugar transporter (UAfT) (3); Solute transport > carrier-mediated transport > DMT superfamily > NST-TPT group > nucleotide sugar transporter (UUAT) (2); Solute transport > carrier-mediated transport > DMT superfamily > NST-TPT group > phosphometabolite transporter (KVAG) (1); Solute transport > carrier-mediated transport > DMT superfamily > NST-TPT group > nucleotide sugar transporter (URGT/UXT) (4); Solute transport > carrier-mediated transport > DMT superfamily > NST-TPT group > nucleotide sugar transporter (GONST1/2/3/4) (3); Solute transport > carrier-mediated transport > DMT superfamily > NST-TPT group > nucleotide sugar transporter (UTR1/5) (3); Solute transport > carrier-mediated transport > DMT superfamily > NST-TPT group > nucleotide sugar transporter (CSTLP) (2); Solute transport > carrier-mediated transport > DMT superfamily > NST-TPT group > nucleotide sugar transporter (UTR7) (2); Solute transport > carrier-mediated transport > DMT superfamily > NST-TPT group > nucleotide sugar transporter (ROCK) (1)
